Tricarboxylic acid cycle in Phallusia mammillata

Class: Carbohydrate metabolism. Proteins placed by automatic annotation (unreviewed entries).

Sub-pathway: isocitrate from oxaloacetate
Step 1 of 2: citrate synthase (unknown stereospecificity) (EC 2.3.3.16); citrate (Si)-synthase (EC 2.3.3.1). Genes: Cs (A0A6F9DAU0)
  oxaloacetate + acetyl-CoA + H2O = citrate + CoA + H(+) [RHEA:16845]
Step 2 of 2: aconitate hydratase (EC 4.2.1.3). Genes: Aco2 (A0A6F9D539)
  citrate = D-threo-isocitrate [RHEA:10336]

Sub-pathway: succinate from succinyl-CoA (ligase route)
Step 1 of 1: succinate--CoA ligase (ADP-forming) (EC 6.2.1.5); succinate--CoA ligase (GDP-forming) (EC 6.2.1.4). Genes: Sucla2 (A0A6F9DTB5), Suclg1 (A0A6F9DUH8)
  succinate + ATP + CoA = succinyl-CoA + ADP + phosphate [RHEA:17661]
  GTP + succinate + CoA = succinyl-CoA + GDP + phosphate [RHEA:22120]
Step 1 of 1: succinate--CoA ligase (GDP-forming) (EC 6.2.1.4). Genes: Suclg2 (A0A6F9DU70)
  GTP + succinate + CoA = succinyl-CoA + GDP + phosphate [RHEA:22120]

Sub-pathway: fumarate from succinate (eukaryal route)
Step 1 of 1: succinate dehydrogenase (EC 1.3.5.1). Genes: Sdhb-002 (A0A6F9DSC5)
  a quinone + succinate = fumarate + a quinol [RHEA:40523]
Step 1 of 1: succinate dehydrogenase (EC 1.3.5.1). Genes: Sdha (A0A6F9DR40)
  a quinone + succinate = fumarate + a quinol [RHEA:40523]
  (R)-malate + a quinone = enol-oxaloacetate + a quinol [RHEA:79827]
  (S)-malate + a quinone = enol-oxaloacetate + a quinol [RHEA:79831]
  a ubiquinone + succinate = a ubiquinol + fumarate [RHEA:13713]

Sub-pathway: (S)-malate from fumarate
Step 1 of 1: fumarate hydratase (EC 4.2.1.2). Genes: Fh (A0A6F9DC83)
  (S)-malate = fumarate + H2O [RHEA:12460]
